Organism: Isobaculum melis. Proteins placed by automatic annotation (unreviewed entries).

Sub-pathway: protein N(6)-(lipoyl)lysine from lipoate
Step 1 of 2: lipoate--protein ligase (EC 6.3.1.20). Genes: SAMN04488559_102120 (A0A1H9QL65)
  L-lysyl-[lipoyl-carrier protein] + (R)-lipoate + ATP = N(6)-[(R)-lipoyl]-L-lysyl-[lipoyl-carrier protein] + AMP + diphosphate + H(+) [RHEA:49288]

Pathway: protein lipoylation via exogenous pathway (protein modification) in Isobaculum melis.
